16bestgem Undaria pinnatifida: NADPH repair (eukaryotes)
Organism: Undaria pinnatifida
4 reactions and 3 genes.

1. RXN-20456
   NADPH + H2O => (R)-NADPHX  (cytosol)

2. (6R)-6beta-hydroxy-1,4,5,6-tetrahydronicotinamide-adenine-dinucleotide-phosphate 6-epimerase (RXN-13142)
   (R)-NADPHX => (S)-NADPHX  (cytosol)
   Genes: (UNPIN0004CG0770) or (UNPIN0518CG0030)

3. (6S)-6beta-hydroxy-1,4,5,6-tetrahydronicotinamide-adenine-dinucleotide-phosphate hydro-lyase (ATP-hydrolysing; NADPH-forming) (RXN-13139)
   ATP + (S)-NADPHX => NADPH + ADP + phosphate + H+  (cytosol)
   Genes: UNPIN0040CG0050

4. RXN-20457
   NADPH + H2O => (S)-NADPHX  (cytosol)

Genes: UNPIN0040CG0050, UNPIN0004CG0770, UNPIN0518CG0030